# A6JAH8
Organism: Rattus norvegicus (translated from human by orthology)
Evidence: text mining, prediction, high-throughput screens or automatic expansion of pathway diagrams; not curated as such by hand
Identifier: A6JAH8

Text-mined or predicted regulation:
Transcription factors without a cited paper, each regulates transcription of A6JAH8: Egr1 [PAZAR, DoRothEA confidence D]; Nr3c1 [ENCODE-proximal]; Tfap2c [JASPAR, PAZAR, DoRothEA confidence C]